Organism: Streptomyces lincolnensis. Proteins placed by automatic annotation (unreviewed entries).

Sub-pathway: CoA from (R)-pantothenate
Step 1 of 5: pantothenate kinase (EC 2.7.1.33). Genes: coaX (SLINC_4782, A0A1B1MEG8), coaA (SLINC_5077, A0A1B1MFF6)
  (R)-pantothenate + ATP = (R)-4'-phosphopantothenate + ADP + H(+) [RHEA:16373]
Step 3 of 5: phosphopantothenoylcysteine decarboxylase (EC 4.1.1.36); phosphopantothenate--cysteine ligase (CTP) (EC 6.3.2.5). Genes: coaBC (SLINC_1659, A0A1B1M626)
  N-[(R)-4-phosphopantothenoyl]-L-cysteine + H(+) = (R)-4'-phosphopantetheine + CO2 [RHEA:16793]
  (R)-4'-phosphopantothenate + L-cysteine + CTP = N-[(R)-4-phosphopantothenoyl]-L-cysteine + CMP + diphosphate + H(+) [RHEA:19397]
Step 4 of 5: pantetheine-phosphate adenylyltransferase (EC 2.7.7.3). Genes: coaD (SLINC_6012, A0A1B1MHX1)
  (R)-4'-phosphopantetheine + ATP + H(+) = 3'-dephospho-CoA + diphosphate [RHEA:19801]
Step 5 of 5: dephospho-CoA kinase (EC 2.7.1.24). Genes: coaE (SLINC_2311, A0A1B1M7C3)
  3'-dephospho-CoA + ATP = ADP + CoA + H(+) [RHEA:18245]

Pathway: coenzyme A biosynthesis (cofactor biosynthesis) in Streptomyces lincolnensis.
